Beta-alanine metabolism in Aspergillus oryzae
Subsystem of pAo_NRRL_3488 (panAsp-GEM), a genome-scale metabolic model of Aspergillus oryzae. It holds 7 reactions and 6 genes.

reaction | equation | compartment | EC | gene rule | PMID
r964: NAD-dependent aldehyde dehydrogenase | 4-aminobutanal + NAD(+) + H2O => gamma-aminobutyrate + NADH | cytoplasm | 1.2.1.3 | cluster_6840 or cluster_8012 or cluster_8702 | -
r966: NAD-dependent aldehyde dehydrogenase | 4-aminobutanal + NAD(+) + H2O => gamma-aminobutyrate + NADH | mitochondrion | 1.2.1.3 | cluster_8702 | -
r969: NAD-dependent aldehyde dehydrogenase | NAD(+) + (S)-lactaldehyde + H2O <=> (S)-lactate + NADH | cytoplasm | 1.2.1.3 | cluster_6840 or cluster_8012 or cluster_8702 | -
r971: NAD-dependent aldehyde dehydrogenase | (S)-lactaldehyde + NAD(+) + H2O <=> (S)-lactate + NADH | mitochondrion | 1.2.1.3 | cluster_8702 | -
r974: Dihydropyrimidine dehydrogenase (NADP) | NADPH + uracil => 5,6-dihydrouracil + NADP(+) | cytoplasm | 1.3.1.2 | - | -
r975: Dihydropyrimidinase | 5,6-dihydrouracil + H2O => N-carbamoyl-?-alanine | cytoplasm | 3.5.2.2 | cluster_404 or cluster_726 | -
r977: Beta-alanine synthase | N-carbamoyl-?-alanine + H2O => beta-alanine + CO2 + NH3 | cytoplasm | 3.5.1.6 | cluster_4266 | -

Genes: cluster_6840, cluster_8012, cluster_8702, cluster_404, cluster_726, cluster_4266